Organism: Methylorubrum extorquens AM1. Proteins placed by automatic annotation (unreviewed entries).

Sub-pathway: D-ribose 5-phosphate from D-ribulose 5-phosphate (non-oxidative stage)
Step 1 of 1: ribose-5-phosphate isomerase (EC 5.3.1.6). Genes: rpiA (MexAM1_META1p2299, C5AQI6)
  aldehydo-D-ribose 5-phosphate = D-ribulose 5-phosphate [RHEA:14657]

Sub-pathway: D-glyceraldehyde 3-phosphate and beta-D-fructose 6-phosphate from D-ribose 5-phosphate and D-xylulose 5-phosphate (non-oxidative stage)
Step 2 of 3: transaldolase (EC 2.2.1.2). Genes: tal (MexAM1_META1p4950, C5ASU4), tal (MexAM1_META1p1862, C5B1R8)
  D-sedoheptulose 7-phosphate + D-glyceraldehyde 3-phosphate = D-erythrose 4-phosphate + beta-D-fructose 6-phosphate [RHEA:17053]

Sub-pathway: D-ribulose 5-phosphate from D-glucose 6-phosphate (oxidative stage)
Step 1 of 3: glucose-6-phosphate dehydrogenase (NADP(+)) (EC 1.1.1.49); glucose-6-phosphate dehydrogenase [NAD(P)(+)] (EC 1.1.1.363). Genes: zwf (MexAM1_META1p2490, C5ARG0), zwf (MexAM1_META1p0364, C5AS77), zwf (MexAM1_META1p1408, C5AZD6), zwf (MexAM1_META1p1864, C5B1S0)
  D-glucose 6-phosphate + NADP(+) = 6-phospho-D-glucono-1,5-lactone + NADPH + H(+) [RHEA:15841]
Step 2 of 3: 6-phosphogluconolactonase (EC 3.1.1.31). Genes: pgl (MexAM1_META1p5284, C5AVA0), pgl (MexAM1_META1p1866, C5B1S2)
  6-phospho-D-glucono-1,5-lactone + H2O = 6-phospho-D-gluconate + H(+) [RHEA:12556]

Not placed at a step:
Other members. Genes: gnd (MexAM1_META1p5283, C5AV99), gnd (MexAM1_META1p1863, C5B1R9)

Pathway: pentose phosphate pathway (carbohydrate degradation) in Methylorubrum extorquens AM1.
